L-isoleucine biosynthesis in Viridothelium virens

Class: Amino-acid biosynthesis. Proteins placed by automatic annotation (unreviewed entries).

Sub-pathway: 2-oxobutanoate from L-threonine
Step 1 of 1: threonine ammonia-lyase (EC 4.3.1.19). Genes: EV356DRAFT_493285 (A0A6A6GVM9)
  L-threonine = 2-oxobutanoate + NH4(+) [RHEA:22108]

Sub-pathway: L-isoleucine from 2-oxobutanoate
Step 1 of 4: acetolactate synthase (EC 2.2.1.6). Genes: EV356DRAFT_451656 (A0A6A6H209)
  2 pyruvate + H(+) = (2S)-2-acetolactate + CO2 [RHEA:25249]
Step 2 of 4: ketol-acid reductoisomerase (NADP(+)) (EC 1.1.1.86); ketol-acid reductoisomerase [NAD(P)(+)] (EC 1.1.1.383). Genes: EV356DRAFT_560872 (A0A6A6H1K8)
  (2R)-2,3-dihydroxy-3-methylbutanoate + NADP(+) = (2S)-2-acetolactate + NADPH + H(+) [RHEA:22068]
  (2R,3R)-2,3-dihydroxy-3-methylpentanoate + NADP(+) = (S)-2-ethyl-2-hydroxy-3-oxobutanoate + NADPH + H(+) [RHEA:13493]
Step 3 of 4: dihydroxy-acid dehydratase (EC 4.2.1.9). Genes: EV356DRAFT_567933 (A0A6A6H6L6), EV356DRAFT_498322 (A0A6A6HFV1)
  (2R)-2,3-dihydroxy-3-methylbutanoate = 3-methyl-2-oxobutanoate + H2O [RHEA:24809]
  (2R,3R)-2,3-dihydroxy-3-methylpentanoate = (S)-3-methyl-2-oxopentanoate + H2O [RHEA:27694]

Not placed at a step:
Other members. Genes: EV356DRAFT_510110 (A0A6A6GVU0), EV356DRAFT_535695 (A0A6A6GZV9)
